Organism: Altererythrobacter epoxidivorans. Proteins placed by automatic annotation (unreviewed entries).

Member: L-erythrulose-1-phosphate isomerase (EC 5.3.1.33). Genes: tpiA (AMC99_01222, A0A0M3TAC0)
  L-erythrulose 1-phosphate = D-erythrulose 4-phosphate [RHEA:49588]

Pathway: erythritol degradation (carbohydrate metabolism) in Altererythrobacter epoxidivorans.
